One subsystem of AGORA2 Turicimonas muris YL45, a genome-scale metabolic model of Turicimonas muris YL45, version 2.01: 10 reactions and 13 genes.

1. 3-deoxy-D-arabino-heptulosonate 7-phosphate synthetase, EC 4.1.2.15
   D-Erythrose 4-phosphate + Water + Phosphoenolpyruvate -> 2-Dehydro-3-deoxy-D-arabino-heptonate 7-phosphate + hydrogenphosphate  (cytosol)
   Genes: (ADH67_RS09730 or ADH67_RS09940) and unknown genes
   MetaNetX MNXR1486

2. 3-dehydroquinate synthase, EC 4.2.3.4
   2-Dehydro-3-deoxy-D-arabino-heptonate 7-phosphate -> 3-Dehydroquinate + hydrogenphosphate  (cytosol)
   Genes: ADH67_RS13145
   MetaNetX MNXR1594

3. 3-dehydroquinate dehydratase, irreversible, EC 4.2.1.10
   3-Dehydroquinate -> 3-Dehydroshikimate + Water  (cytosol)
   Genes: ADH67_RS04605
   MetaNetX MNXR55233

4. shikimate dehydrogenase, EC 1.1.1.25
   3-Dehydroshikimate + proton + Nicotinamide adenine dinucleotide phosphate - reduced <-> Nicotinamide adenine dinucleotide phosphate + Shikimate  (cytosol)
   Genes: ADH67_RS04630
   MetaNetX MNXR55917

5. shikimate kinase, EC 2.7.1.71
   ATP + Shikimate -> ADP + proton + Shikimate 5-phosphate  (cytosol)
   Genes: ADH67_RS13150
   MetaNetX MNXR4842

6. 3-phosphoshikimate 1-carboxyvinyltransferase, EC 2.5.1.19
   Phosphoenolpyruvate + Shikimate 5-phosphate <-> 5-O-(1-Carboxyvinyl)-3-phosphoshikimate + hydrogenphosphate  (cytosol)
   Genes: ADH67_RS01735
   MetaNetX MNXR4464

7. chorismate synthase, EC 4.2.3.5
   5-O-(1-Carboxyvinyl)-3-phosphoshikimate -> chorismate + hydrogenphosphate  (cytosol)
   Genes: ADH67_RS10405
   MetaNetX MNXR1160

8. L-arogenate:2-oxoglutarate aminotransferase, EC 2.6.1.57
   L-Arogenate + Oxaloacetate <-> L-aspartate + Prephenate  (cytosol)
   Genes: ADH67_RS00175 or ADH67_RS01725
   MetaNetX MNXR8691

9. prephenate dehydratase, EC 4.2.1.51
   proton + Prephenate -> Carbon dioxide + Water + keto-phenylpyruvate  (cytosol)
   Genes: ADH67_RS01720 or ADH67_RS09900
   MetaNetX MNXR4404

10. Phenylalanine Transaminase, EC 2.6.1.1, 2.6.1.42, 2.6.1.5, 2.6.1.57, 2.6.1.58, 2.6.1.9
   2-Oxoglutarate + L-phenylalanine <-> L-glutamate + keto-phenylpyruvate  (cytosol)
   Genes: ADH67_RS00175 or ((ADH67_RS02890 or ADH67_RS01725) and ADH67_RS01725)
   Rhea 25155; KEGG R00694; MetaNetX MNXR102631

Genes: ADH67_RS10405, ADH67_RS09730, ADH67_RS09940, ADH67_RS13145, ADH67_RS04605, ADH67_RS00175, ADH67_RS01725, ADH67_RS02890, ADH67_RS01720, ADH67_RS09900, ADH67_RS01735, ADH67_RS04630, ADH67_RS13150

Subsystem: Phenylalanine metabolism